# Lipopolysaccharide biosynthesis - Neisseria lisongii
KEGG pathway nls00540
Organism: Neisseria lisongii (Prokaryotes > Bacteria > Betaproteobacteria > Neisseria)
Derived from the reference map by orthology, which does not show that the pathway is active here.
Class: Metabolism > Glycan biosynthesis and metabolism

KDO2-lipid A biosynthesis, Raetz pathway, LpxL-LpxM type (module M00060, partly present)
(1) UDP-N-acetyl-alpha-D-glucosamine => UDP-3-O-(3-hydroxytetradecanoyl)-N-acetylglucosamine. (3R)-3-Hydroxytetradecanoyl-[acyl-carrier protein] + UDP-N-acetyl-alpha-D-glucosamine <=> Acyl-carrier protein + UDP-3-O-(3-hydroxytetradecanoyl)-N-acetylglucosamine (R04567, EC 2.3.1.129). Catalysed by UDP-N-acetylglucosamine acyltransferase: lpxA (PJU73_07620).
(2) UDP-3-O-(3-hydroxytetradecanoyl)-N-acetylglucosamine => UDP-3-O-(3-hydroxytetradecanoyl)-D-glucosamine. UDP-3-O-(3-hydroxytetradecanoyl)-N-acetylglucosamine + H2O <=> UDP-3-O-(3-hydroxytetradecanoyl)-D-glucosamine + Acetate (R04587, EC 3.5.1.108). Catalysed by UDP-3-O-[3-hydroxymyristoyl] N-acetylglucosamine deacetylase: lpxC (PJU73_08200).
(3) UDP-3-O-(3-hydroxytetradecanoyl)-D-glucosamine => UDP-2,3-bis(3-hydroxytetradecanoyl)glucosamine. UDP-3-O-(3-hydroxytetradecanoyl)-D-glucosamine + (3R)-3-Hydroxytetradecanoyl-[acyl-carrier protein] <=> UDP-2,3-bis(3-hydroxytetradecanoyl)glucosamine + Acyl-carrier protein (R04550, EC 2.3.1.191). Catalysed by UDP-3-O-[3-hydroxymyristoyl] glucosamine N-acyltransferase: lpxD (PJU73_07630).
(4) UDP-2,3-bis(3-hydroxytetradecanoyl)glucosamine => Lipid X. UDP-2,3-bis(3-hydroxytetradecanoyl)glucosamine + H2O <=> UMP + Lipid X (R04549, EC 3.6.1.54). Catalysed by UDP-2,3-diacylglucosamine hydrolase: lpxH (PJU73_00760).
(5) UDP-2,3-bis(3-hydroxytetradecanoyl)glucosamine + Lipid X => Lipid A disaccharide. UDP-2,3-bis(3-hydroxytetradecanoyl)glucosamine + Lipid X <=> UDP + Lipid A disaccharide (R04606, EC 2.4.1.182). Catalysed by lipid-A-disaccharide synthase: lpxB (PJU73_07485).
(6) Lipid A disaccharide => 2,3,2'3'-Tetrakis(3-hydroxytetradecanoyl)-D-glucosaminyl-1,6-beta-D-glucosamine 1,4'-bisphosphate. ATP + Lipid A disaccharide <=> ADP + 2,3,2'3'-Tetrakis(3-hydroxytetradecanoyl)-D-glucosaminyl-1,6-beta-D-glucosamine 1,4'-bisphosphate (R04657, EC 2.7.1.130). Catalysed by tetraacyldisaccharide 4'-kinase: lpxK (PJU73_02080).
(7) 2,3,2'3'-Tetrakis(3-hydroxytetradecanoyl)-D-glucosaminyl-1,6-beta-D-glucosamine 1,4'-bisphosphate => 3-Deoxy-D-manno-octulosonyl-lipid IV(A). 2,3,2'3'-Tetrakis(3-hydroxytetradecanoyl)-D-glucosaminyl-1,6-beta-D-glucosamine 1,4'-bisphosphate + CMP-3-deoxy-D-manno-octulosonate <=> 3-Deoxy-D-manno-octulosonyl-lipid IV(A) + CMP (R04658, EC 2.4.99.12). Catalysed by 3-deoxy-D-manno-octulosonic-acid transferase: waaA (PJU73_07770).
(8) 3-Deoxy-D-manno-octulosonyl-lipid IV(A) => KDO2-lipid IVA. 3-Deoxy-D-manno-octulosonyl-lipid IV(A) + CMP-3-deoxy-D-manno-octulosonate <=> KDO2-lipid IVA + CMP (R05074, EC 2.4.99.13). Catalysed by 3-deoxy-D-manno-octulosonic-acid transferase: waaA.
(9) KDO2-lipid IVA => Lauroyl-KDO2-lipid IV(A). Dodecanoyl-[acyl-carrier protein] + KDO2-lipid IVA <=> Lauroyl-KDO2-lipid IV(A) + Acyl-carrier protein (R05146, EC 2.3.1.241). Catalysed by Kdo2-lipid IVA lauroyltransferase/acyltransferase: PJU73_07170, PJU73_00585.
(10) Lauroyl-KDO2-lipid IV(A) => KDO2-lipid A. Reaction R05075. No gene is listed for this step.

Further reactions
* D-Arabinose 5-phosphate => 3-Deoxy-D-manno-octulosonate 8-phosphate. 3-Deoxy-D-manno-octulosonate 8-phosphate + Orthophosphate <=> Phosphoenolpyruvate + D-Arabinose 5-phosphate + H2O (R03254, EC 2.5.1.55). Catalysed by 2-dehydro-3-deoxyphosphooctonate aldolase (KDO 8-P synthase): kdsA (PJU73_02235), kdsA (PJU73_02410).
* 3-Deoxy-D-manno-octulosonate 8-phosphate => 3-Deoxy-D-manno-octulosonate. 3-Deoxy-D-manno-octulosonate 8-phosphate + H2O <=> 3-Deoxy-D-manno-octulosonate + Orthophosphate (R03350, EC 3.1.3.45). Catalysed by 3-deoxy-D-manno-octulosonate 8-phosphate phosphatase (KDO 8-P phosphatase): PJU73_06520.
* 3-Deoxy-D-manno-octulosonate => CMP-3-deoxy-D-manno-octulosonate. CTP + 3-Deoxy-D-manno-octulosonate <=> Diphosphate + CMP-3-deoxy-D-manno-octulosonate (R03351, EC 2.7.7.38). Catalysed by 3-deoxy-manno-octulosonate cytidylyltransferase (CMP-KDO synthetase): kdsB (PJU73_02070).
* Sedoheptulose 7-phosphate <=> D-glycero-beta-D-manno-Heptose 7-phosphate (R05645, EC 5.3.1.28). Catalysed by D-sedoheptulose 7-phosphate isomerase: PJU73_07305.
* D-glycero-beta-D-manno-Heptose 7-phosphate => D-glycero-beta-D-manno-Heptose 1,7-bisphosphate. ATP + D-glycero-beta-D-manno-Heptose 7-phosphate <=> ADP + D-glycero-beta-D-manno-Heptose 1,7-bisphosphate (R05646, EC 2.7.1.167). Catalysed by D-glycero-beta-D-manno-heptose-7-phosphate kinase: rfaE1 (PJU73_02060).
* D-glycero-beta-D-manno-Heptose 1,7-bisphosphate => D-glycero-beta-D-manno-Heptose 1-phosphate. D-glycero-beta-D-manno-Heptose 1,7-bisphosphate + H2O <=> D-glycero-beta-D-manno-Heptose 1-phosphate + Orthophosphate (R05647, EC 3.1.3.82). Catalysed by D-glycero-D-manno-heptose 1,7-bisphosphate phosphatase: gmhB (PJU73_06715).
* D-glycero-beta-D-manno-Heptose 1-phosphate => ADP-D-glycero-beta-D-manno-heptose. ATP + D-glycero-beta-D-manno-Heptose 1-phosphate <=> Diphosphate + ADP-D-glycero-beta-D-manno-heptose (R05644, EC 2.7.7.70). Catalysed by D-glycero-beta-D-manno-heptose 1-phosphate adenylyltransferase: rfaE2 (PJU73_09245).
* ADP-D-glycero-beta-D-manno-heptose <=> ADP-L-glycero-beta-D-manno-heptose (R05176, EC 5.1.3.20). Catalysed by ADP-L-glycero-D-manno-heptose 6-epimerase: rfaD (PJU73_02065).
* Sedoheptulose 7-phosphate <=> D-glycero-alpha-D-manno-Heptose 7-phosphate (R09769, EC 5.3.1.28). Catalysed by D-sedoheptulose 7-phosphate isomerase: PJU73_07305.
* D-glycero-alpha-D-manno-Heptose 1,7-bisphosphate => D-glycero-alpha-D-manno-Heptose 1-phosphate. D-glycero-alpha-D-manno-Heptose 1,7-bisphosphate + H2O <=> D-glycero-alpha-D-manno-Heptose 1-phosphate + Orthophosphate (R09771, EC 3.1.3.83). Catalysed by D-glycero-D-manno-heptose 1,7-bisphosphate phosphatase: gmhB.
* Octadecanoyl-[acyl-carrier protein] + H. pylori KDO2-lipid IVA <=> Stearoyl-KDO2-lipid IVA + Acyl-carrier protein (R12193, EC 2.3.1.-). Catalysed by Kdo2-lipid IVA lauroyltransferase/acyltransferase: PJU73_07170, PJU73_00585.
* D-Arabinose 5-phosphate <=> D-Ribulose 5-phosphate (R01530, EC 5.3.1.13). Catalysed by arabinose-5-phosphate isomerase: PJU73_06515, PJU73_02240.
* 3-Deoxy-D-manno-octulosonyl-lipid IV(A) + CMP-3-deoxy-D-manno-octulosonate <=> Di[3-deoxy-D-manno-octulosonyl]-lipid IV(A) + CMP (R06285, EC 2.4.99.13). Catalysed by 3-deoxy-D-manno-octulosonic-acid transferase: waaA.

Other genes on the map
* waaC (PJU73_08125): lipopolysaccharide heptosyltransferase I [K02841; EC 2.4.99.23]
* waaF (PJU73_02215): lipopolysaccharide heptosyltransferase II [K02843; EC 2.4.99.24]
